A KEGG organism pathway
Organism: Phenylobacterium zucineum (Prokaryotes > Bacteria > Alphaproteobacteria > Phenylobacterium)
The steps and any description are KEGG's general ones. This genome's genes are matched to them by orthology.

## Reaction sequence 1 (genes listed for only part of it)
Step 1: Sulfur-carrier protein => Adenylyl-[sulfur-carrier protein]. Reaction R07459. No gene is listed for this step.
Step 2: Adenylyl-[sulfur-carrier protein] => Thiocarboxy-[sulfur-carrier protein]. Reaction R07461. No gene is listed for this step.
Step 3: New starting compound: Glycine => Iminoglycine. Glycine + Oxygen <=> Iminoglycine + Hydrogen peroxide (R07463, EC 1.4.3.19). Catalysed by glycine oxidase: PHZ_c1170.
Step 4: 1-Deoxy-D-xylulose 5-phosphate + Iminoglycine + Thiocarboxy-[sulfur-carrier protein] => 2-[(2R,5Z)-2-Carboxy-4-methylthiazol-5(2H)-ylidene]ethyl phosphate. 1-Deoxy-D-xylulose 5-phosphate + Iminoglycine + Thiocarboxy-[sulfur-carrier protein] <=> 2-[(2R,5Z)-2-Carboxy-4-methylthiazol-5(2H)-ylidene]ethyl phosphate + Sulfur-carrier protein + 2 H2O (R10247, EC 2.8.1.10). Catalysed by thiazole synthase: PHZ_c1847.
Step 5: 2-[(2R,5Z)-2-Carboxy-4-methylthiazol-5(2H)-ylidene]ethyl phosphate => 2-(2-Carboxy-4-methylthiazol-5-yl)ethyl phosphate. Reaction R09977. No gene is listed for this step.
Step 6: New starting compound: Aminoimidazole ribotide => 4-Amino-2-methyl-5-(phosphooxymethyl)pyrimidine. Aminoimidazole ribotide + S-Adenosyl-L-methionine <=> 4-Amino-2-methyl-5-(phosphooxymethyl)pyrimidine + 5'-Deoxyadenosine + L-Methionine + Formate + CO (R03472, EC 4.1.99.17). Catalysed by phosphomethylpyrimidine synthase: thiC (PHZ_c2909).
Step 7: 4-Amino-2-methyl-5-(phosphooxymethyl)pyrimidine => 4-Amino-5-hydroxymethyl-2-methylpyrimidine diphosphate. ATP + 4-Amino-2-methyl-5-(phosphooxymethyl)pyrimidine <=> ADP + 4-Amino-5-hydroxymethyl-2-methylpyrimidine diphosphate (R04509, EC 2.7.4.7). Catalysed by hydroxymethylpyrimidine/phosphomethylpyrimidine kinase: thiD (PHZ_c3281).
Step 8: 4-Amino-5-hydroxymethyl-2-methylpyrimidine diphosphate + 2-(2-Carboxy-4-methylthiazol-5-yl)ethyl phosphate => Thiamin monophosphate. 4-Amino-5-hydroxymethyl-2-methylpyrimidine diphosphate + 2-(2-Carboxy-4-methylthiazol-5-yl)ethyl phosphate <=> Thiamin monophosphate + Diphosphate + CO2 (R10712, EC 2.5.1.3). Catalysed by thiamine-phosphate pyrophosphorylase: thiE (PHZ_c3514), PHZ_c3200.
Step 9: Thiamin monophosphate => Thiamin diphosphate. ATP + Thiamin monophosphate <=> ADP + Thiamin diphosphate (R00617, EC 2.7.4.16). Catalysed by thiamine-monophosphate kinase: thiL (PHZ_c1667).

## Reaction sequence 2 (genes listed for only part of it)
Step 1: 5-(2-Hydroxyethyl)-4-methylthiazole => 4-Methyl-5-(2-phosphooxyethyl)thiazole. Reaction R04448. No gene is listed for this step.
Step 2: New starting compound: 4-Amino-5-hydroxymethyl-2-methylpyrimidine => 4-Amino-2-methyl-5-(phosphooxymethyl)pyrimidine. ATP + 4-Amino-5-hydroxymethyl-2-methylpyrimidine <=> ADP + 4-Amino-2-methyl-5-(phosphooxymethyl)pyrimidine (R03471, EC 2.7.1.49). Catalysed by hydroxymethylpyrimidine/phosphomethylpyrimidine kinase: thiD.
Step 3: 4-Amino-2-methyl-5-(phosphooxymethyl)pyrimidine => 4-Amino-5-hydroxymethyl-2-methylpyrimidine diphosphate. Reaction R04509 (thiD), as in step 7 of reaction sequence 1.
Step 4: 4-Amino-5-hydroxymethyl-2-methylpyrimidine diphosphate + 4-Methyl-5-(2-phosphooxyethyl)thiazole => Thiamin monophosphate. 4-Amino-5-hydroxymethyl-2-methylpyrimidine diphosphate + 4-Methyl-5-(2-phosphooxyethyl)thiazole <=> Diphosphate + Thiamin monophosphate (R03223, EC 2.5.1.3). Catalysed by thiamine-phosphate pyrophosphorylase: thiE, PHZ_c3200.

## Further reactions
* Thiamin monophosphate => Thiamine. Thiamin monophosphate + H2O <=> Thiamine + Orthophosphate (R02135, EC 3.1.3.100). Catalysed by ribosome biogenesis GTPase / thiamine phosphate phosphatase: PHZ_c0778.
* Thiamin diphosphate => Thiamin monophosphate. Thiamin diphosphate + H2O <=> Thiamin monophosphate + Orthophosphate (R00615, EC 3.6.1.-). Catalysed by ribosome biogenesis GTPase / thiamine phosphate phosphatase: PHZ_c0778.
* Thiamin diphosphate => Thiamin triphosphate. Thiamin diphosphate + ADP <=> Thiamin triphosphate + AMP (R11319, EC 2.7.4.3). Catalysed by adenylate kinase: adk (PHZ_c1251).
* D-Glyceraldehyde 3-phosphate + Pyruvate => 1-Deoxy-D-xylulose 5-phosphate. Pyruvate + D-Glyceraldehyde 3-phosphate <=> 1-Deoxy-D-xylulose 5-phosphate + CO2 (R05636, EC 2.2.1.7). Catalysed by 1-deoxy-D-xylulose-5-phosphate synthase: dxs (PHZ_c0912).
* [Enzyme]-cysteine + L-Cysteine => [Enzyme]-S-sulfanylcysteine. [Enzyme]-cysteine + L-Cysteine <=> [Enzyme]-S-sulfanylcysteine + L-Alanine (R07460, EC 2.8.1.7). Catalysed by cysteine desulfurase: PHZ_c1721.

Name of this pathway: Thiamine metabolism - Phenylobacterium zucineum
KEGG pathway pzu00730
Class: Metabolism > Metabolism of cofactors and vitamins
